GMP biosynthesis in Comamonas flocculans

Class: Purine metabolism. Proteins placed by automatic annotation (unreviewed entries).

Sub-pathway: GMP from XMP (L-Gln route)
Step 1 of 1: GMP synthase (glutamine-hydrolyzing) (EC 6.3.5.2). Genes: guaA (FOZ74_15455, A0A5B8RZM1)
  XMP + L-glutamine + ATP + H2O = GMP + L-glutamate + AMP + diphosphate + 2 H(+) [RHEA:11680]
